LPS lipid A biosynthesis in Neotamlana sedimentorum

Class: Bacterial outer membrane biogenesis. Proteins placed by automatic annotation (unreviewed entries).

Member: UDP-3-O-(3-hydroxymyristoyl)glucosamine N-acyltransferase (EC 2.3.1.191). Genes: lpxD (PW52_05390, A0A0D7WE82)
  a UDP-3-O-[(3R)-3-hydroxyacyl]-alpha-D-glucosamine + a (3R)-hydroxyacyl-[ACP] = a UDP-2-N,3-O-bis[(3R)-3-hydroxyacyl]-alpha-D-glucosamine + holo-[ACP] + H(+) [RHEA:53836]
